Organism: Setaria viridis
Source: MapMan bin assignment (PLAZA 5.0)

Component mtRPS12 (2):
Sevir.9G164500 Sevir.1G145520

Component mtRPS13 or psRPS13 (2):
LOC117838635, Sevir.9G123200

Component mtRPS14 (1):
LOC117860381

Component mtRPS15 (2):
LOC117852714 LOC117841432

Component mtRPS16 (2):
LOC117846362 LOC117861110

Component mtRPS17 (1):
LOC117852248

Component mtRPS18 (1):
LOC117840047

Component mtRPS19 (2):
- LOC117845519 (small ribosomal subunit protein uS19m)
- Sevir.4G196201

Component mtRPS21 or psRPS21 (2):
LOC117848296, LOC117860248

Component mtRPS3 (1):
Sevir.7G016230

Component mtRPS4 (2):
- Sevir.2G295301
- Sevir.7G016205

Component mtRPS5 (1):
- LOC117850286 (uncharacterized LOC117850286)

Component mtRPS6 (1):
LOC117858695

Component mtRPS7 (2):
- Sevir.1G145512
- Sevir.1G164200

Component mtRPS9 (1):
LOC117845459

Component mtRPS10 (1):
- Sevir.9G097100

Component mtRPS11 (2):
LOC117848849, LOC117864400

MapMan bin: Protein biosynthesis > organelle machinery > mitochondrial ribosome > small ribosomal subunit proteome
Identifier: 17.7.1.2
Parent bin: Protein biosynthesis > organelle machinery > mitochondrial ribosome
Child terms with annotated genes: Protein biosynthesis > organelle machinery > mitochondrial ribosome > small ribosomal subunit proteome > component mtRPS12 (2); Protein biosynthesis > organelle machinery > mitochondrial ribosome > small ribosomal subunit proteome > component mtRPS13 or psRPS13 (2); Protein biosynthesis > organelle machinery > mitochondrial ribosome > small ribosomal subunit proteome > component mtRPS14 (1); Protein biosynthesis > organelle machinery > mitochondrial ribosome > small ribosomal subunit proteome > component mtRPS15 (2); Protein biosynthesis > organelle machinery > mitochondrial ribosome > small ribosomal subunit proteome > component mtRPS16 (2); Protein biosynthesis > organelle machinery > mitochondrial ribosome > small ribosomal subunit proteome > component mtRPS17 (1); Protein biosynthesis > organelle machinery > mitochondrial ribosome > small ribosomal subunit proteome > component mtRPS18 (1); Protein biosynthesis > organelle machinery > mitochondrial ribosome > small ribosomal subunit proteome > component mtRPS19 (2); Protein biosynthesis > organelle machinery > mitochondrial ribosome > small ribosomal subunit proteome > component mtRPS21 or psRPS21 (2); Protein biosynthesis > organelle machinery > mitochondrial ribosome > small ribosomal subunit proteome > component mtRPS3 (1); Protein biosynthesis > organelle machinery > mitochondrial ribosome > small ribosomal subunit proteome > component mtRPS4 (2); Protein biosynthesis > organelle machinery > mitochondrial ribosome > small ribosomal subunit proteome > component mtRPS5 (1); Protein biosynthesis > organelle machinery > mitochondrial ribosome > small ribosomal subunit proteome > component mtRPS6 (1); Protein biosynthesis > organelle machinery > mitochondrial ribosome > small ribosomal subunit proteome > component mtRPS7 (2); Protein biosynthesis > organelle machinery > mitochondrial ribosome > small ribosomal subunit proteome > component mtRPS9 (1); Protein biosynthesis > organelle machinery > mitochondrial ribosome > small ribosomal subunit proteome > component mtRPS10 (1); Protein biosynthesis > organelle machinery > mitochondrial ribosome > small ribosomal subunit proteome > component mtRPS11 (2)
